Organism: Vulcanibacillus modesticaldus. Proteins placed by automatic annotation (unreviewed entries).

Sub-pathway: chorismate from D-erythrose 4-phosphate and phosphoenolpyruvate
Step 2 of 7: 3-dehydroquinate synthase (EC 4.2.3.4). Genes: aroB (BHF71_10225, A0A1D2YTM2)
  7-phospho-2-dehydro-3-deoxy-D-arabino-heptonate = 3-dehydroquinate + phosphate [RHEA:21968]
Step 3 of 7: 3-dehydroquinate dehydratase (EC 4.2.1.10). Genes: aroQ (BHF71_04745, A0A1D2YRQ1)
  3-dehydroquinate = 3-dehydroshikimate + H2O [RHEA:21096]
Step 4 of 7: shikimate dehydrogenase (NADP(+)) (EC 1.1.1.25); quinate/shikimate dehydrogenase [NAD(P)(+)] (EC 1.1.1.282); quinate/shikimate dehydrogenase (NAD(+)) (EC 1.1.1.24). Genes: aroE (BHF71_10290, A0A1D2YTM8)
  shikimate + NADP(+) = 3-dehydroshikimate + NADPH + H(+) [RHEA:17737]
  L-quinate + NAD(+) = 3-dehydroquinate + NADH + H(+) [RHEA:22364]
  shikimate + NAD(+) = 3-dehydroshikimate + NADH + H(+) [RHEA:17741]
Step 5 of 7: shikimate kinase (EC 2.7.1.71). Genes: aroK (BHF71_08270, A0A1D2YV73)
  shikimate + ATP = 3-phosphoshikimate + ADP + H(+) [RHEA:13121]
Step 6 of 7: 3-phosphoshikimate 1-carboxyvinyltransferase (EC 2.5.1.19). Genes: aroA (BHF71_10220, A0A1D2YTM3)
  3-phosphoshikimate + phosphoenolpyruvate = 5-O-(1-carboxyvinyl)-3-phosphoshikimate + phosphate [RHEA:21256]
Step 7 of 7: chorismate synthase (EC 4.2.3.5). Genes: aroC (BHF71_10230, A0A1D2YTL7)
  5-O-(1-carboxyvinyl)-3-phosphoshikimate = chorismate + phosphate [RHEA:21020]

Pathway: chorismate biosynthesis (metabolic intermediate biosynthesis) in Vulcanibacillus modesticaldus.
